MapMan bin: Protein modification > phosphorylation > CK protein kinase superfamily
Species: Triticum aestivum
Database: MapMan bin assignment (PLAZA 5.0)
Identifier: 18.4.4
Parent bin: Protein modification > phosphorylation
Child terms with annotated genes: Protein modification > phosphorylation > CK protein kinase superfamily > protein kinase (CKL) (27); Protein modification > phosphorylation > CK protein kinase superfamily > protein kinase (MLK) (23)

Protein modification > phosphorylation > CK protein kinase superfamily > protein kinase (CKL) (27):
- LOC123127742 (casein kinase 1)
- LOC123083450 (casein kinase I-like)
- TraesCS1B03G1274100
- LOC123061751 (casein kinase 1-like protein 2)
- LOC123077881 (casein kinase 1-like protein 3)
- LOC123137503 (casein kinase 1)
- LOC123113596 (casein kinase 1)
- LOC123078847 (casein kinase 1-like protein 2)
- LOC123071029 (casein kinase 1-like protein 5)
- LOC123137039 (casein kinase 1-like protein 3)
- LOC123179722 (casein kinase 1-like protein 5)
- LOC123061336 (casein kinase 1-like protein 2)
- LOC123144424 (casein kinase 1-like protein 3)
- LOC123078410 (casein kinase I)
- LOC123071021 (casein kinase 1-like protein 2)
- LOC123127448 (casein kinase 1-like protein 3)
- LOC123144865 (casein kinase 1)
- LOC123070386 (casein kinase 1-like protein 2)
- LOC123069367 (casein kinase 1-like protein 3)
- LOC123105332 (casein kinase 1-like protein 10)
- LOC123069955 (casein kinase 1-like protein 1)
- LOC123128903 (casein kinase I)
- LOC123146060 (casein kinase I)
- LOC123139471 (casein kinase I)
- LOC123123122 (casein kinase 1)
- LOC123183413 (casein kinase 1-like protein 2)
- LOC123060805 (casein kinase 1-like protein 3)

Protein modification > phosphorylation > CK protein kinase superfamily > protein kinase (MLK) (23):
LOC123110028 LOC123101901 LOC123188616 LOC123123144 LOC123052707 LOC123070632 LOC123041516 LOC123079325 LOC123079044 LOC123062204 LOC123113630 LOC123060585 LOC123070941 LOC123180803 LOC123105362 LOC123123153 LOC123115563 TraesCS5B03G1067600 LOC123061940 LOC543431 LOC123119005 LOC123069191 LOC123044881
